Pathway: Glycine, serine and threonine metabolism - Gymnodinialimonas ceratoperidinii
KEGG pathway gce00260
Organism: Gymnodinialimonas ceratoperidinii (Prokaryotes > Bacteria > Alphaproteobacteria > Gymnodinialimonas)
Genes are placed on KEGG's reference pathway by orthology. The organism may not use every step.
Class: Metabolism > Amino acid metabolism

Serine is derived from 3-phospho-D-glycerate, an intermediate of glycolysis, and glycine is derived from serine. Threonine is an essential amino acid, which animals cannot synthesize. In bacteria and plants, threonine is derived from aspartate.

Serine biosynthesis, glycerate-3P => serine (module M00020, complete in this genome):
(1) 3-Phospho-D-glycerate <=> 3-Phosphonooxypyruvate. 3-Phospho-D-glycerate + NAD+ <=> 3-Phosphonooxypyruvate + NADH + H+ (R01513, EC 1.1.1.95). Catalysed by D-3-phosphoglycerate dehydrogenase / 2-oxoglutarate reductase: serA (KYE46_02000).
(2) 3-Phosphonooxypyruvate <=> O-Phospho-L-serine. O-Phospho-L-serine + 2-Oxoglutarate <=> 3-Phosphonooxypyruvate + L-Glutamate (R04173, EC 2.6.1.52). Catalysed by phosphoserine aminotransferase: KYE46_01995.
(3) O-Phospho-L-serine => L-Serine. O-Phospho-L-serine + H2O <=> L-Serine + Orthophosphate (R00582, EC 3.1.3.3). Catalysed by phosphoserine phosphatase: serB (KYE46_01975).

Betaine biosynthesis, choline => betaine (module M00555, complete in this genome):
(1) Choline => Betaine aldehyde. Choline + Acceptor <=> Betaine aldehyde + Reduced acceptor (R01025, EC 1.1.99.1). Catalysed by choline dehydrogenase: betA (KYE46_13735).
(2) Betaine aldehyde => Betaine. Betaine aldehyde + NAD+ + H2O <=> Betaine + NADH + 2 H+ (R02565, EC 1.2.1.8). Catalysed by betaine-aldehyde dehydrogenase: betB (KYE46_13730). Alternatively: Betaine aldehyde + NADP+ + H2O <=> Betaine + NADPH + 2 H+ (R02566, EC 1.2.1.8). Catalysed by betaine-aldehyde dehydrogenase: betB.

Glycine cleavage system (module M00621, complete in this genome):
(1) Glycine + Lipoylprotein <=> [Protein]-S8-aminomethyldihydrolipoyllysine + CO2 (R03425, EC 1.4.4.2). Catalysed by glycine cleavage system P protein (glycine dehydrogenase): gcvP (KYE46_04790).
(2) [Protein]-S8-aminomethyldihydrolipoyllysine + Tetrahydrofolate <=> Dihydrolipoylprotein + 5,10-Methylenetetrahydrofolate + Ammonia (R04125, EC 2.1.2.10). Catalysed by glycine cleavage system T protein (aminomethyltransferase): gcvT (KYE46_04800).
(3) Dihydrolipoylprotein => Lipoylprotein. Dihydrolipoylprotein + NAD+ <=> Lipoylprotein + NADH + H+ (R03815, EC 1.8.1.4). Catalysed by dihydrolipoyl dehydrogenase: lpdA (KYE46_04305), lpdA (KYE46_11390).
(4) From the substrate of step 2: Glycine + Tetrahydrofolate => Ammonia + 5,10-Methylenetetrahydrofolate. Glycine + Tetrahydrofolate + NAD+ <=> 5,10-Methylenetetrahydrofolate + Ammonia + CO2 + NADH + H+ (R01221, EC 1.4.1.27). Catalysed by glycine cleavage system P protein (glycine dehydrogenase): gcvP; dihydrolipoyl dehydrogenase: lpdA; glycine cleavage system T protein (aminomethyltransferase): gcvT; glycine cleavage system H protein: gcvH (KYE46_04795).

Threonine biosynthesis, aspartate => homoserine => threonine (module M00018, partly present):
(1) L-Aspartate => 4-Phospho-L-aspartate. ATP + L-Aspartate <=> ADP + 4-Phospho-L-aspartate (R00480, EC 2.7.2.4). Catalysed by aspartate kinase: KYE46_06690.
(2) 4-Phospho-L-aspartate => L-Aspartate 4-semialdehyde. L-Aspartate 4-semialdehyde + Orthophosphate + NADP+ <=> 4-Phospho-L-aspartate + NADPH + H+ (R02291, EC 1.2.1.11). Catalysed by aspartate-semialdehyde dehydrogenase: KYE46_01505.
(3) L-Aspartate 4-semialdehyde <=> L-Homoserine. L-Homoserine + NAD+ <=> L-Aspartate 4-semialdehyde + NADH + H+ (R01773, EC 1.1.1.3). Catalysed by homoserine dehydrogenase: KYE46_07430. Alternatively: L-Homoserine + NADP+ <=> L-Aspartate 4-semialdehyde + NADPH + H+ (R01775, EC 1.1.1.3). Catalysed by homoserine dehydrogenase: KYE46_07430.
(4) L-Homoserine => O-Phospho-L-homoserine. Reaction R01771. No gene is listed for this step.
(5) O-Phospho-L-homoserine => L-Threonine. O-Phospho-L-homoserine + H2O <=> L-Threonine + Orthophosphate (R01466, EC 4.2.3.1). Catalysed by threonine synthase: thrC (KYE46_06885).

Betaine degradation, bacteria, betaine => pyruvate (module M00975, partly present):
(1) Betaine => N,N-Dimethylglycine. Reaction R13016. No gene is listed for this step.
(2) N,N-Dimethylglycine => Sarcosine. N,N-Dimethylglycine + Tetrahydrofolate + Electron-transferring flavoprotein <=> Sarcosine + 5,10-Methylenetetrahydrofolate + Reduced electron-transferring flavoprotein (R01565, EC 1.5.8.4). Catalysed by dimethylglycine dehydrogenase: KYE46_08385, KYE46_11150, KYE46_13420, KYE46_15840, KYE46_17050.
(3) Sarcosine => Glycine. Sarcosine + H2O + Oxygen <=> Glycine + Formaldehyde + Hydrogen peroxide (R00610, EC 1.5.3.1). Catalysed by sarcosine oxidase, subunit alpha: KYE46_10085; sarcosine oxidase, subunit beta: KYE46_10060; sarcosine oxidase, subunit delta: KYE46_10080; sarcosine oxidase, subunit gamma: KYE46_10090. Alternatively: Sarcosine + Tetrahydrofolate + Oxygen <=> Glycine + 5,10-Methylenetetrahydrofolate + Hydrogen peroxide (R12967, EC 1.5.3.24). Catalysed by sarcosine oxidase, subunit alpha: KYE46_10085; sarcosine oxidase, subunit beta: KYE46_10060; sarcosine oxidase, subunit delta: KYE46_10080; sarcosine oxidase, subunit gamma: KYE46_10090.
(4) Glycine <=> L-Serine. 5,10-Methylenetetrahydrofolate + Glycine + H2O <=> Tetrahydrofolate + L-Serine (R00945, EC 2.1.2.1). Catalysed by glycine hydroxymethyltransferase: KYE46_07450, KYE46_09515.
(5) L-Serine => Pyruvate. L-Serine <=> Pyruvate + Ammonia (R00220, EC 4.3.1.17, 4.3.1.19). Catalysed by L-serine dehydratase: KYE46_02220; threonine dehydratase: ilvA (KYE46_01350), KYE46_08730, KYE46_13110.

Ectoine degradation, ectoine => aspartate (module M00919, partly present):
(1) Ectoine => N(alpha)-Acetyl-L-2,4-diaminobutyrate. Ectoine + H2O <=> N(alpha)-Acetyl-L-2,4-diaminobutyrate (R09800, EC 3.5.4.44). Catalysed by ectoine hydrolase: KYE46_04390.
(2) N(alpha)-Acetyl-L-2,4-diaminobutyrate => L-2,4-Diaminobutanoate. N(alpha)-Acetyl-L-2,4-diaminobutyrate + H2O <=> L-2,4-Diaminobutanoate + Acetate (R09801, EC 3.5.1.125). Catalysed by N2-acetyl-L-2,4-diaminobutanoate deacetylase: KYE46_04385.
(3) L-2,4-Diaminobutanoate => L-Aspartate 4-semialdehyde. L-Glutamate + L-Aspartate 4-semialdehyde <=> 2-Oxoglutarate + L-2,4-Diaminobutanoate (R06977, EC 2.6.1.76). Catalysed by L-2,4-diaminobutyrate transaminase: KYE46_04395.
(4) L-Aspartate 4-semialdehyde => L-Aspartate. Reaction R09805. No gene is listed for this step.

Further reactions:
5-Hydroxyectoine <=> (2S,3S)-2-Acetamido-3-hydroxy-4-aminobutyrate. 5-Hydroxyectoine + H2O <=> (2S,3S)-2-Acetamido-3-hydroxy-4-aminobutyrate (R13638, EC 3.5.4.44). Catalysed by ectoine hydrolase: KYE46_04390.
(2S,3S)-2-Acetamido-3-hydroxy-4-aminobutyrate => 4-Amino-L-allothreonine. (2S,3S)-2-Acetamido-3-hydroxy-4-aminobutyrate + H2O <=> 4-Amino-L-allothreonine + Acetate (R13639, EC 3.5.1.125). Catalysed by N2-acetyl-L-2,4-diaminobutanoate deacetylase: KYE46_04385.
L-Threonine <=> Glycine. L-Threonine <=> Glycine + Acetaldehyde (R00751, EC 4.1.2.48). Catalysed by threonine aldolase: ltaE (KYE46_08200).
Glycine <=> L-2-Amino-3-oxobutanoic acid. Acetyl-CoA + Glycine <=> CoA + L-2-Amino-3-oxobutanoic acid (R00371, EC 2.3.1.29). Catalysed by glycine C-acetyltransferase: KYE46_09360.
Aminoacetone => Methylglyoxal. Aminoacetone + H2O + Oxygen <=> Methylglyoxal + Ammonia + Hydrogen peroxide (R02529, EC 1.4.3.4). Catalysed by monoamine oxidase: KYE46_09315.
Glycine <=> Glyoxylate. Glycine + 2-Oxoglutarate <=> Glyoxylate + L-Glutamate (R00372, EC 2.6.1.44). Catalysed by alanine-glyoxylate transaminase / serine-glyoxylate transaminase / serine-pyruvate transaminase: KYE46_05390.
Glycine => Guanidinoacetate. L-Arginine + Glycine <=> L-Ornithine + Guanidinoacetate (R00565, EC 2.1.4.1). Catalysed by glycine amidinotransferase: KYE46_01120.
Creatine => Sarcosine. Creatine + H2O <=> Sarcosine + Urea (R01566, EC 3.5.3.3). Catalysed by creatinase: KYE46_03060.
Glycine => 5-Aminolevulinate. Succinyl-CoA + Glycine <=> 5-Aminolevulinate + CoA + CO2 (R00830, EC 2.3.1.37). Catalysed by 5-aminolevulinate synthase: hemA (KYE46_11990).
Glycine <=> L-Allothreonine. L-Allothreonine <=> Glycine + Acetaldehyde (R06171, EC 4.1.2.48). Catalysed by threonine aldolase: ltaE.
L-Threonine => 2-Oxobutanoate. L-Threonine <=> 2-Oxobutanoate + Ammonia (R00996, EC 4.3.1.19). Catalysed by threonine dehydratase: ilvA, KYE46_08730, KYE46_13110.
L-Threonine => L-2-Amino-3-oxobutanoic acid. L-Threonine + NAD+ <=> L-2-Amino-3-oxobutanoic acid + NADH + H+ (R01465, EC 1.1.1.103). Catalysed by threonine 3-dehydrogenase: tdh (KYE46_09355).
L-Serine <=> Hydroxypyruvate. L-Serine + Pyruvate <=> Hydroxypyruvate + L-Alanine (R00585, EC 2.6.1.51). Catalysed by alanine-glyoxylate transaminase / serine-glyoxylate transaminase / serine-pyruvate transaminase: KYE46_05390.
L-Serine <=> Glycine. L-Serine + Glyoxylate <=> Hydroxypyruvate + Glycine (R00588, EC 2.6.1.45). Catalysed by alanine-glyoxylate transaminase / serine-glyoxylate transaminase / serine-pyruvate transaminase: KYE46_05390.
L-Serine => L-Tryptophan. L-Serine + Indoleglycerol phosphate <=> L-Tryptophan + D-Glyceraldehyde 3-phosphate + H2O (R02722, EC 4.2.1.20). Catalysed by tryptophan synthase alpha chain: trpA (KYE46_05075); tryptophan synthase beta chain: trpB (KYE46_05030).
D-Glycerate <=> Hydroxypyruvate. D-Glycerate + NAD+ <=> Hydroxypyruvate + NADH + H+ (R01388, EC 1.1.1.81). Catalysed by glyoxylate/hydroxypyruvate reductase: KYE46_04685.
D-Glycerate <=> Hydroxypyruvate. D-Glycerate + NADP+ <=> Hydroxypyruvate + NADPH + H+ (R01392, EC 1.1.1.79, 1.1.1.81). Catalysed by glyoxylate/hydroxypyruvate reductase: KYE46_04685.
D-Glycerate => 2-Phospho-D-glycerate. D-Glycerate + ATP <=> 2-Phospho-D-glycerate + ADP (R08572, EC 2.7.1.165). Catalysed by glycerate 2-kinase: KYE46_03445.
2-Phospho-D-glycerate <=> 3-Phospho-D-glycerate (R01518, EC 5.4.2.12). Catalysed by 2,3-bisphosphoglycerate-independent phosphoglycerate mutase: gpmI (KYE46_00865).

Compounds on the reference map, across all species:
CO2; Ammonia; Pyruvate; Glycine; Glyoxylate; L-Aspartate; L-Serine; L-Tryptophan; L-Cysteine; Tetrahydrofolate; 2-Oxobutanoate; Choline; 5,10-Methylenetetrahydrofolate; Hydroxypyruvate; L-Threonine; 3-Phospho-D-glycerate; Sarcosine; D-Glycerate; L-Homoserine; Creatine; 5-Aminolevulinate; L-Aspartate 4-semialdehyde; Methylglyoxal; Betaine aldehyde; Guanidinoacetate; 2-Phospho-D-glycerate; Betaine; D-Serine; 1,3-Diaminopropane; O-Phospho-L-serine; N,N-Dimethylglycine; O-Phospho-L-homoserine; [Protein]-S8-aminomethyldihydrolipoyllysine; Aminoacetone; Lipoylprotein; L-Cystathionine; Phosphatidylserine; Dihydrolipoylprotein; 4-Phospho-L-aspartate; (R)-1-Aminopropan-2-ol; 3-Phosphonooxypyruvate; L-2,4-Diaminobutanoate; L-2-Amino-3-oxobutanoic acid; L-Allothreonine; Ectoine; N(gamma)-Acetyldiaminobutyrate; 5-Hydroxyectoine; N(alpha)-Acetyl-L-2,4-diaminobutyrate; (2S,3S)-2-Acetamido-3-hydroxy-4-aminobutyrate; 4-Amino-L-allothreonine

Modules complete in this genome:
Serine biosynthesis, glycerate-3P => serine (M00020)
Betaine biosynthesis, choline => betaine (M00555)
Glycine cleavage system (M00621)

Related pathways:
Glycolysis / Gluconeogenesis; Citrate cycle (TCA cycle); Purine metabolism; Alanine, aspartate and glutamate metabolism; Cysteine and methionine metabolism; Valine, leucine and isoleucine biosynthesis; Lysine biosynthesis; Arginine and proline metabolism; Cyanoamino acid metabolism; D-Amino acid metabolism; Glycerophospholipid metabolism; Sphingolipid metabolism; Pyruvate metabolism; Glyoxylate and dicarboxylate metabolism; Propanoate metabolism; Methane metabolism; Porphyrin metabolism; Sulfur metabolism
